Organism: Armillaria ostoyae. Proteins placed by automatic annotation (unreviewed entries).

Sub-pathway: D-ribose 5-phosphate from beta-D-ribopyranose
Step 2 of 2: ribokinase (EC 2.7.1.15). Genes: ARMOST_11621 (A0A284RHM2)
  D-ribose + ATP = D-ribose 5-phosphate + ADP + H(+) [RHEA:13697]

Pathway: D-ribose degradation (carbohydrate metabolism) in Armillaria ostoyae.
